Organism: Homo sapiens

Components:
- RPA2 (Replication protein A 32 kDa subunit, UniProt P15927)
- RPA1 (Replication protein A 70 kDa DNA-binding subunit, UniProt P27694)
- RPA3 (Replication protein A 14 kDa subunit, UniProt P35244)
- RPA4 (Replication protein A 30 kDa subunit, UniProt Q13156)
- RPAIN (RPA-interacting protein, UniProt Q86UA6)
- HMCES (Abasic site processing protein HMCES, UniProt Q96FZ2)
- MACROD1 (ADP-ribose glycohydrolase MACROD1, UniProt Q9BQ69)

hu.MAP: huMAP3_07481.1
Evidence: machine learning method evidence used in automatic assertion (ECO:0008004)

Complex: Predicted complex HMCES-MACROD1-RPA1-RPA2 and others
Complex Portal accession: CPX-21163